# Lipid metabolism > glycerolipid biosynthesis > diacylglycerol > phosphatidate phosphatase (LPP-epsilon)

Organism: Eragrostis curvula
Source: MapMan bin assignment (PLAZA 5.0)

Genes assigned to this bin (1):
- EJB05_19661

Identifier: 5.2.2.4
Parent bin: Lipid metabolism > glycerolipid biosynthesis > diacylglycerol
